Citric Acid Cycle in Salinimicrobium catena CGMCC 1 6101
Subsystem of EMBL GEMs Salinimicrobium catena CGMCC 1 6101, a genome-scale metabolic model of Salinimicrobium catena CGMCC 1 6101. It holds 11 reactions and 13 genes.
The model file names no subsystems; reactions are grouped by the subsystem or pathway that their identifiers have in BiGG, VMH, KEGG or MetaCyc, so a group may be only a fragment of its pathway.

1. Oxoglutarate dehydrogenase (dihydrolipoamide S-succinyltransferase), EC 2.3.1.61
   Coenzyme A + S Succinyldihydrolipoamide → Succinyl-CoA + Dihydrolipoamide  (cytosol)
   Genes: WP_093110857.1 or WP_093113656.1

2. Succinyl-CoA synthetase (ADP-forming), EC 6.2.1.5
   ATP + Coenzyme A + Succinate ⇌ ADP + Phosphate + Succinyl-CoA  (cytosol)
   Genes: WP_093112879.1 and WP_093113729.1

3. Fumarase, EC 4.2.1.2
   Fumarate + H2O ⇌ L-Malate  (cytosol)
   Genes: WP_093112388.1

4. Malate dehydrogenase, EC 1.1.1.37
   L-Malate + Nicotinamide adenine dinucleotide ⇌ H+ + Nicotinamide adenine dinucleotide - reduced + Oxaloacetate  (cytosol)
   Genes: WP_093113429.1

5. Citrate synthase, EC 2.3.3.3
   Acetyl-CoA + H2O + Oxaloacetate → Citrate + Coenzyme A + H+  (cytosol)
   Genes: WP_093113450.1

6. Aconitase, EC 4.2.1.3
   Citrate ⇌ Isocitrate  (cytosol)
   Genes: WP_093112712.1 or WP_093114314.1

7. Aconitase (half-reaction B, Isocitrate hydro-lyase), EC 4.2.1.3
   Cis-Aconitate + H2O ⇌ Isocitrate  (cytosol)
   Genes: WP_093112712.1

8. Isocitrate dehydrogenase (NADP), EC 1.1.1.42
   Isocitrate + Nicotinamide adenine dinucleotide phosphate ⇌ 2-Oxoglutarate + CO2 + Nicotinamide adenine dinucleotide phosphate - reduced  (cytosol)
   Genes: WP_093112403.1

9. 2-Oxogluterate dehydrogenase, EC 2.3.1.61
   2-Oxoglutarate + Coenzyme A + Nicotinamide adenine dinucleotide → CO2 + Nicotinamide adenine dinucleotide - reduced + Succinyl-CoA  (cytosol)
   Genes: WP_093110857.1 and WP_093110859.1 and WP_093112546.1

10. 2 oxoglutarate decarboxylase, EC 4.1.1.71
   2-Oxoglutarate + H+ → CO2 + Succinic semialdehyde  (cytosol)
   Genes: WP_093112943.1

11. Aconitase (half-reaction A, Citrate hydro-lyase), EC 4.2.1.3
   Citrate ⇌ Cis-Aconitate + H2O  (cytosol)
   Genes: WP_093112712.1

Genes: WP_093112712.1, WP_093114314.1, WP_093110857.1, WP_093113656.1, WP_093110859.1, WP_093112546.1, WP_093113450.1, WP_093112388.1, WP_093112403.1, WP_093113429.1, WP_093112943.1, WP_093112879.1, WP_093113729.1